Organism: Amycolatopsis alba DSM 44262. Proteins placed by automatic annotation (unreviewed entries).

Sub-pathway: IMP from 5-formamido-1-(5-phospho-D-ribosyl)imidazole-4-carboxamide
Step 1 of 1: IMP cyclohydrolase (EC 3.5.4.10); phosphoribosylaminoimidazolecarboxamide formyltransferase (EC 2.1.2.3). Genes: purH (CFP75_16680, A0A229RUM1)
  IMP + H2O = 5-formamido-1-(5-phospho-D-ribosyl)imidazole-4-carboxamide [RHEA:18445]
  (6R)-10-formyltetrahydrofolate + 5-amino-1-(5-phospho-beta-D-ribosyl)imidazole-4-carboxamide = 5-formamido-1-(5-phospho-D-ribosyl)imidazole-4-carboxamide + (6S)-5,6,7,8-tetrahydrofolate [RHEA:22192]

Sub-pathway: N(1)-(5-phospho-D-ribosyl)glycinamide from 5-phospho-alpha-D-ribose 1-diphosphate
Step 1 of 2: amidophosphoribosyltransferase (EC 2.4.2.14). Genes: purF (CFP75_25115, A0A229RL19)
  5-phospho-beta-D-ribosylamine + L-glutamate + diphosphate = 5-phospho-alpha-D-ribose 1-diphosphate + L-glutamine + H2O [RHEA:14905]
Step 2 of 2: phosphoribosylamine--glycine ligase (EC 6.3.4.13). Genes: purD (CFP75_10770, A0A229S093)
  5-phospho-beta-D-ribosylamine + glycine + ATP = N(1)-(5-phospho-beta-D-ribosyl)glycinamide + ADP + phosphate + H(+) [RHEA:17453]

Sub-pathway: N(2)-formyl-N(1)-(5-phospho-D-ribosyl)glycinamide from N(1)-(5-phospho-D-ribosyl)glycinamide (10-formyl THF route)
Step 1 of 1: phosphoribosylglycinamide formyltransferase 1 (EC 2.1.2.2). Genes: purN (CFP75_16685, A0A229RUB4)
  N(1)-(5-phospho-beta-D-ribosyl)glycinamide + (6R)-10-formyltetrahydrofolate = N(2)-formyl-N(1)-(5-phospho-beta-D-ribosyl)glycinamide + (6S)-5,6,7,8-tetrahydrofolate + H(+) [RHEA:15053]

Sub-pathway: 5-amino-1-(5-phospho-D-ribosyl)imidazole from N(2)-formyl-N(1)-(5-phospho-D-ribosyl)glycinamide
Step 1 of 2: phosphoribosylformylglycinamidine synthase (EC 6.3.5.3). Genes: purS (CFP75_10945, A0A229S0C8), purL (CFP75_10965, A0A229S0H6)
  N(2)-formyl-N(1)-(5-phospho-beta-D-ribosyl)glycinamide + L-glutamine + ATP + H2O = 2-formamido-N(1)-(5-O-phospho-beta-D-ribosyl)acetamidine + L-glutamate + ADP + phosphate + H(+) [RHEA:17129]
Step 1 of 2: phosphoribosylformylglycinamidine synthase (EC 6.3.5.3); glutaminase (EC 3.5.1.2). Genes: purQ (CFP75_10950, A0A229S0D2)
  N(2)-formyl-N(1)-(5-phospho-beta-D-ribosyl)glycinamide + L-glutamine + ATP + H2O = 2-formamido-N(1)-(5-O-phospho-beta-D-ribosyl)acetamidine + L-glutamate + ADP + phosphate + H(+) [RHEA:17129]
  L-glutamine + H2O = L-glutamate + NH4(+) [RHEA:15889]
Step 2 of 2: phosphoribosylformylglycinamidine cyclo-ligase (EC 6.3.3.1). Genes: purM (CFP75_25110, A0A229RKH2)
  2-formamido-N(1)-(5-O-phospho-beta-D-ribosyl)acetamidine + ATP = 5-amino-1-(5-phospho-beta-D-ribosyl)imidazole + ADP + phosphate + H(+) [RHEA:23032]

Sub-pathway: 5-amino-1-(5-phospho-D-ribosyl)imidazole-4-carboxylate from 5-amino-1-(5-phospho-D-ribosyl)imidazole (N5-CAIR route)
Step 1 of 2: 5-(carboxyamino)imidazole ribonucleotide synthase (EC 6.3.4.18). Genes: purK (CFP75_34190, A0A229RCZ4)
  5-amino-1-(5-phospho-beta-D-ribosyl)imidazole + hydrogencarbonate + ATP = 5-carboxyamino-1-(5-phospho-D-ribosyl)imidazole + ADP + phosphate + 2 H(+) [RHEA:19317]
Step 2 of 2: 5-(carboxyamino)imidazole ribonucleotide mutase (EC 5.4.99.18). Genes: purE (CFP75_34195, A0A229RDF8)
  5-carboxyamino-1-(5-phospho-D-ribosyl)imidazole + H(+) = 5-amino-1-(5-phospho-D-ribosyl)imidazole-4-carboxylate [RHEA:13193]

Sub-pathway: 5-amino-1-(5-phospho-D-ribosyl)imidazole-4-carboxamide from 5-amino-1-(5-phospho-D-ribosyl)imidazole-4-carboxylate
Step 1 of 2: phosphoribosylaminoimidazolesuccinocarboxamide synthase (EC 6.3.2.6). Genes: purC (CFP75_37595, A0A229RBC9), purC (CFP75_10895, A0A229S0C2)
  5-amino-1-(5-phospho-D-ribosyl)imidazole-4-carboxylate + L-aspartate + ATP = (2S)-2-[5-amino-1-(5-phospho-beta-D-ribosyl)imidazole-4-carboxamido]succinate + ADP + phosphate + 2 H(+) [RHEA:22628]
Step 2 of 2: adenylosuccinate lyase (EC 4.3.2.2). Genes: CFP75_10855 (A0A229S098)
  N(6)-(1,2-dicarboxyethyl)-AMP = fumarate + AMP [RHEA:16853]
  (2S)-2-[5-amino-1-(5-phospho-beta-D-ribosyl)imidazole-4-carboxamido]succinate = 5-amino-1-(5-phospho-beta-D-ribosyl)imidazole-4-carboxamide + fumarate [RHEA:23920]

Sub-pathway: formate from 10-formyl-5,6,7,8-tetrahydrofolate
Step 1 of 1: formyltetrahydrofolate deformylase (EC 3.5.1.10). Genes: purU (CFP75_07395, A0A229S2W6)
  (6R)-10-formyltetrahydrofolate + H2O = (6S)-5,6,7,8-tetrahydrofolate + formate + H(+) [RHEA:19833]

Pathway: IMP biosynthesis via de novo pathway (purine metabolism) in Amycolatopsis alba DSM 44262.
